UMP biosynthesis via salvage pathway in [Actinobacillus] rossii

Class: Pyrimidine metabolism. Proteins placed by automatic annotation (unreviewed entries).

Sub-pathway: UMP from uracil
Step 1 of 1: uracil phosphoribosyltransferase (EC 2.4.2.9). Genes: upp (NCTC10801_01023, A0A380TR33)
  UMP + diphosphate = 5-phospho-alpha-D-ribose 1-diphosphate + uracil [RHEA:13017]

Sub-pathway: UMP from uridine
Step 1 of 1: uridine/cytidine kinase (EC 2.7.1.48). Genes: udk (NCTC10801_01393, A0A380TSB2)
  uridine + ATP = UMP + ADP + H(+) [RHEA:16825]
  cytidine + ATP = CMP + ADP + H(+) [RHEA:24674]
